L-lysine biosynthesis via DAP pathway in Oleiphilus messinensis

Class: Amino-acid biosynthesis. Proteins placed by automatic annotation (unreviewed entries).

Sub-pathway: (S)-tetrahydrodipicolinate from L-aspartate
Step 1 of 4: aspartate kinase (EC 2.7.2.4). Genes: OLMES_3579 (A0A1Y0ICV0)
  L-aspartate + ATP = 4-phospho-L-aspartate + ADP [RHEA:23776]
Step 2 of 4: aspartate-semialdehyde dehydrogenase (EC 1.2.1.11). Genes: asd (OLMES_3277, A0A1Y0I9X9)
  L-aspartate 4-semialdehyde + phosphate + NADP(+) = 4-phospho-L-aspartate + NADPH + H(+) [RHEA:24284]
Step 3 of 4: 4-hydroxy-tetrahydrodipicolinate synthase (EC 4.3.3.7). Genes: dapA (OLMES_2571, A0A1Y0I7Z9), dapA (OLMES_5424, A0A1Y0IJ32)
  L-aspartate 4-semialdehyde + pyruvate = (2S,4S)-4-hydroxy-2,3,4,5-tetrahydrodipicolinate + H2O + H(+) [RHEA:34171]
Step 4 of 4: 4-hydroxy-tetrahydrodipicolinate reductase (EC 1.17.1.8). Genes: dapB (OLMES_1486, A0A1Y0I511)
  (S)-2,3,4,5-tetrahydrodipicolinate + NAD(+) + H2O = (2S,4S)-4-hydroxy-2,3,4,5-tetrahydrodipicolinate + NADH + H(+) [RHEA:35323]
  (S)-2,3,4,5-tetrahydrodipicolinate + NADP(+) + H2O = (2S,4S)-4-hydroxy-2,3,4,5-tetrahydrodipicolinate + NADPH + H(+) [RHEA:35331]

Sub-pathway: LL-2,6-diaminopimelate from (S)-tetrahydrodipicolinate (succinylase route)
Step 1 of 3: 2,3,4,5-tetrahydropyridine-2,6-dicarboxylate N-succinyltransferase (EC 2.3.1.117). Genes: dapD (OLMES_1964, A0A1Y0I6B5)
  (S)-2,3,4,5-tetrahydrodipicolinate + succinyl-CoA + H2O = (S)-2-succinylamino-6-oxoheptanedioate + CoA [RHEA:17325]
Step 3 of 3: succinyl-diaminopimelate desuccinylase (EC 3.5.1.18). Genes: dapE (OLMES_1963, A0A1Y0I6B6)
  N-succinyl-(2S,6S)-2,6-diaminopimelate + H2O = (2S,6S)-2,6-diaminopimelate + succinate [RHEA:22608]

Sub-pathway: DL-2,6-diaminopimelate from LL-2,6-diaminopimelate
Step 1 of 1: diaminopimelate epimerase (EC 5.1.1.7). Genes: dapF (OLMES_0380, A0A1Y0I4V4)
  (2S,6S)-2,6-diaminopimelate = meso-2,6-diaminopimelate [RHEA:15393]

Sub-pathway: L-lysine from DL-2,6-diaminopimelate
Step 1 of 1: diaminopimelate decarboxylase (EC 4.1.1.20). Genes: lysA (OLMES_0379, A0A1Y0I4Z6)
  meso-2,6-diaminopimelate + H(+) = L-lysine + CO2 [RHEA:15101]
